L-cysteine biosynthesis in Suipraeoptans intestinalis

Class: Amino-acid biosynthesis. Proteins placed by automatic annotation (unreviewed entries).

Sub-pathway: L-cysteine from L-serine
Step 1 of 2: serine O-acetyltransferase (EC 2.3.1.30). Genes: cysE (FYJ34_02425, A0A6N7V001)
  L-serine + acetyl-CoA = O-acetyl-L-serine + CoA [RHEA:24560]
Step 2 of 2: cysteine synthase (EC 2.5.1.47). Genes: cysK (FYJ34_01855, A0A6N7URS5)
  O-acetyl-L-serine + hydrogen sulfide = L-cysteine + acetate [RHEA:14829]
